A KEGG organism pathway
Organism: Bacillus cytotoxicus (Prokaryotes > Bacteria > Bacilli > Bacillus)
Derived from the reference map by orthology, which does not show that the pathway is active here.

[Reaction sequence 1]
(1) Acetyl-CoA <=> Acetyl phosphate. Acetyl-CoA + Orthophosphate <=> CoA + Acetyl phosphate (R00230, EC 2.3.1.8). Catalysed by phosphate acetyltransferase: Bcer98_3908.
(2) Acetyl phosphate <=> Acetate. ATP + Acetate <=> ADP + Acetyl phosphate (R00315, EC 2.7.2.1). Catalysed by acetate kinase: Bcer98_3310.

[Reaction sequence 2 (genes listed for only part of it)]
(1) Acetyl-CoA => Pyruvate. 2 Reduced ferredoxin + Acetyl-CoA + CO2 + 2 H+ <=> 2 Oxidized ferredoxin + Pyruvate + CoA (R01196, EC 1.2.7.11). Catalysed by 2-oxoglutarate/2-oxoacid ferredoxin oxidoreductase subunit alpha: Bcer98_2426; 2-oxoglutarate/2-oxoacid ferredoxin oxidoreductase subunit beta: Bcer98_2425.
(2) Pyruvate => Phosphoenolpyruvate. Reaction R00199 or R00206. No gene is listed for this step.
(3) Phosphoenolpyruvate => Oxaloacetate. Reaction R00345. No gene is listed for this step.
  Alternative to steps 2-3: Pyruvate => Oxaloacetate. ATP + Pyruvate + HCO3- <=> ADP + Orthophosphate + Oxaloacetate (R00344, EC 6.4.1.1). Catalysed by pyruvate carboxylase: Bcer98_2649.
(4) Oxaloacetate => (S)-Malate. (S)-Malate + NAD+ <=> Oxaloacetate + NADH + H+ (R00342, EC 1.1.1.37). Catalysed by malate dehydrogenase: Bcer98_3276.
(5) (S)-Malate <=> Fumarate. (S)-Malate <=> Fumarate + H2O (R01082, EC 4.2.1.2). Catalysed by fumarate hydratase, class I: Bcer98_0409; fumarate hydratase, class II: Bcer98_1415.
(6) Fumarate <=> Succinate. Quinone + Succinate <=> Hydroquinone + Fumarate (R02164, EC 1.3.5.1). Catalysed by succinate dehydrogenase flavoprotein subunit: Bcer98_3216; succinate dehydrogenase iron-sulfur subunit: Bcer98_3215; succinate dehydrogenase cytochrome b subunit: Bcer98_3217.
(7) Succinate => Succinyl-CoA. ATP + Succinate + CoA <=> ADP + Orthophosphate + Succinyl-CoA (R00405, EC 6.2.1.5). Catalysed by succinyl-CoA synthetase alpha subunit: Bcer98_2487; succinyl-CoA synthetase beta subunit: Bcer98_2488.
(8) Succinyl-CoA => 2-Oxoglutarate. 2 Reduced ferredoxin + Succinyl-CoA + CO2 + 2 H+ <=> 2 Oxidized ferredoxin + 2-Oxoglutarate + CoA (R01197, EC 1.2.7.11, 1.2.7.3). Catalysed by 2-oxoglutarate/2-oxoacid ferredoxin oxidoreductase subunit alpha: Bcer98_2426; 2-oxoglutarate/2-oxoacid ferredoxin oxidoreductase subunit beta: Bcer98_2425.
(9) 2-Oxoglutarate => Isocitrate. Isocitrate + NADP+ <=> 2-Oxoglutarate + CO2 + NADPH + H+ (R00267, EC 1.1.1.42). Catalysed by isocitrate dehydrogenase: Bcer98_3277.
(10) Isocitrate => cis-Aconitate. Isocitrate <=> cis-Aconitate + H2O (R01900, EC 4.2.1.3). Catalysed by aconitate hydratase: Bcer98_2264.
(11) cis-Aconitate => Citrate. Citrate <=> cis-Aconitate + H2O (R01325, EC 4.2.1.3). Catalysed by aconitate hydratase: Bcer98_2264.
(12) Citrate => (3S)-Citryl-CoA. Reaction R01322. No gene is listed for this step.
(13) (3S)-Citryl-CoA => Oxaloacetate + Acetyl-CoA. Reaction R00354. No gene is listed for this step.

[Further reactions]
  Acetyl-CoA => Malonyl-CoA. ATP + Acetyl-CoA + HCO3- <=> ADP + Orthophosphate + Malonyl-CoA (R00742, EC 6.4.1.2). Catalysed by acetyl-CoA carboxylase, biotin carboxylase subunit: Bcer98_1803, Bcer98_2877; acetyl-CoA carboxylase carboxyl transferase subunit alpha: Bcer98_3284; acetyl-CoA carboxylase carboxyl transferase subunit beta: Bcer98_3285; acetyl-CoA carboxylase biotin carboxyl carrier protein: Bcer98_1804, Bcer98_2878.
  Acetoacetyl-CoA => Acetyl-CoA. 2 Acetyl-CoA <=> CoA + Acetoacetyl-CoA (R00238, EC 2.3.1.9). Catalysed by acetyl-CoA C-acetyltransferase: Bcer98_2722, Bcer98_3865.
  Formate + Tetrahydrofolate => 10-Formyltetrahydrofolate. Tetrahydrofolate + Formate + ATP <=> ADP + Orthophosphate + 10-Formyltetrahydrofolate (R00943, EC 6.3.4.3). Catalysed by formate--tetrahydrofolate ligase: Bcer98_1593.
  10-Formyltetrahydrofolate => 5,10-Methenyltetrahydrofolate. 5,10-Methenyltetrahydrofolate + H2O <=> 10-Formyltetrahydrofolate + H+ (R01655, EC 3.5.4.9). Catalysed by methylenetetrahydrofolate dehydrogenase (NADP+) / methenyltetrahydrofolate cyclohydrolase: Bcer98_2874.
  5,10-Methenyltetrahydrofolate => 5,10-Methylenetetrahydrofolate. 5,10-Methylenetetrahydrofolate + NADP+ <=> 5,10-Methenyltetrahydrofolate + NADPH (R01220, EC 1.5.1.5). Catalysed by methylenetetrahydrofolate dehydrogenase (NADP+) / methenyltetrahydrofolate cyclohydrolase: Bcer98_2874.
  Acetate => Acetyl-CoA. ATP + Acetate + CoA <=> AMP + Diphosphate + Acetyl-CoA (R00235, EC 6.2.1.1). Catalysed by acetyl-CoA synthetase: Bcer98_1808, Bcer98_3317, Bcer98_3335.

This pathway is Carbon fixation pathways in prokaryotes - Bacillus cytotoxicus.
KEGG pathway bcy00720
Class: Metabolism > Energy metabolism

[Modules complete in this genome]
  Phosphate acetyltransferase-acetate kinase pathway, acetyl-CoA => acetate (M00579)
